Nitrogen metabolism - Sulfuracidifex tepidarius
KEGG pathway step00910
Organism: Sulfuracidifex tepidarius (Prokaryotes > Archaea > Thermoproteota > Sulfuracidifex)
Genes are placed on KEGG's reference pathway by orthology. The organism may not use every step.
Class: Metabolism > Energy metabolism

Reactions
Nitrate => Nitrite. Nitrite + H2O + 2 Oxidized ferredoxin <=> Nitrate + 2 Reduced ferredoxin (R00791, EC 1.7.7.2). Catalysed by ferredoxin-nitrate reductase: IC006_2338.
Ammonia => L-Glutamine. ATP + L-Glutamate + Ammonia <=> ADP + Orthophosphate + L-Glutamine (R00253, EC 6.3.1.2). Catalysed by glutamine synthetase: IC006_1226, IC006_2495, IC006_2557.
L-Glutamate <=> Ammonia. L-Glutamate + NAD+ + H2O <=> 2-Oxoglutarate + Ammonia + NADH + H+ (R00243, EC 1.4.1.3). Catalysed by glutamate dehydrogenase (NAD(P)+): IC006_2709.
L-Glutamate <=> Ammonia. L-Glutamate + NADP+ + H2O <=> 2-Oxoglutarate + Ammonia + NADPH + H+ (R00248, EC 1.4.1.3). Catalysed by glutamate dehydrogenase (NAD(P)+): IC006_2709.
CO2 => HCO3-. HCO3- + H+ <=> CO2 + H2O (R10092, EC 4.2.1.1). Catalysed by carbonic anhydrase: IC006_1018.
HCO3- + Cyanate => Carbamate. Cyanate + H+ + HCO3- <=> CO2 + Carbamate (R03546, EC 4.2.1.104). Catalysed by cyanate lyase: IC006_2366.
